Cell cycle organisation > DNA replication > preinitiation > origin recognition complex > component ORC3
Spirodela polyrhiza, MapMan bin assignment (PLAZA 5.0)

Identifier: 13.2.1.1.3
Parent bin: Cell cycle organisation > DNA replication > preinitiation > origin recognition complex

Genes assigned to this bin (1):
- Spipo5G0075800
